Organism: Salvia bowleyana
Source: MapMan bin assignment (PLAZA 5.0)

Genes assigned to this bin (1):
- SalBow7G2145

MapMan bin: Protein biosynthesis > organelle machinery > plastidial ribosome > large ribosomal subunit proteome > component psRPL24
Identifier: 17.7.2.1.22
Parent bin: Protein biosynthesis > organelle machinery > plastidial ribosome > large ribosomal subunit proteome
